CTP biosynthesis via de novo pathway in Natrinema zhouii

Class: Pyrimidine metabolism. Proteins placed by automatic annotation (unreviewed entries).

Sub-pathway: UDP from UMP (UMPK route)
Step 1 of 1: UMP kinase (EC 2.7.4.22). Genes: pyrH (HYG81_08490, A0A7D6H8T0)
  UMP + ATP = UDP + ADP [RHEA:24400]

Sub-pathway: CTP from UDP
Step 2 of 2: CTP synthase (glutamine hydrolyzing) (EC 6.3.4.2). Genes: pyrG (HYG81_12180, A0A7D6GU45)
  UTP + L-glutamine + ATP + H2O = CTP + L-glutamate + ADP + phosphate + 2 H(+) [RHEA:26426]
  UTP + NH4(+) + ATP = CTP + ADP + phosphate + 2 H(+) [RHEA:16597]
  L-glutamine + H2O = L-glutamate + NH4(+) [RHEA:15889]
